Two-component system - Paraburkholderia xenovorans LB400
KEGG pathway bxb02020
Organism: Paraburkholderia xenovorans LB400 (Prokaryotes > Bacteria > Betaproteobacteria > Paraburkholderia)
Projected from a reference pathway through KEGG orthologs, so not all of it need apply to this organism.
Class: Environmental Information Processing > Signal transduction

Two-component signal transduction systems enable bacteria to sense, respond, and adapt to changes in their environment or in their intracellular state. Each two-component system consists of a sensor protein-histidine kinase (HK) and a response regulator (RR). In the prototypical two-component pathway, the sensor HK phosphorylates its own conserved His residue in response to a signal(s) in the environment. Subsequently, the phosphoryl group of HK is transferred onto a specific Asp residue on the RR. The activated RR can then effect changes in cellular physiology, often by regulating gene expression. Two-component pathways thus often enable cells to sense and respond to stimuli by inducing changes in transcription.

Interactions and regulation (reference wiring, genes placed by orthology)
* Key: -> activation, -| inhibition, => induced expression, =| repressed expression, --- binding, -+- dissociation, ..> indirect effect, -/- lost interaction, ... state change.
* Orthophosphate is linked to phoR (relation type not given)
* phoR -> phoB (phosphorylation)
* Potassium cation is linked to DR64_2542 [envZ] group (DR64_2542 [envZ], DR64_1087 [envZ], DR64_3898 [envZ], DR64_11 [envZ], DR64_7359 [envZ]) (relation type not given)
* DR64_2542 [envZ] group -> ompR group (ompR, DR64_5335 [ompR], DR64_2543 [ompR], DR64_2548 [ompR], DR64_1088 [ompR], DR64_3903 [ompR]) (phosphorylation)
* D-Glucose is linked to DR64_5313 [rcsC] (relation type not given)
* Copper is linked to DR64_6040 [cusS] group (DR64_6040 [cusS], DR64_6695 [cusS], DR64_7053 [cusS], DR64_643 [cusS], DR64_7368 [cusS], DR64_8434 [cusS]) (relation type not given)
* DR64_6040 [cusS] group -> cusR group (cusR, DR64_6039 [cusR], DR64_7054 [cusR], DR64_642 [cusR], DR64_7370 [cusR], DR64_6694 [cusR]) (phosphorylation)
* DR64_5236 [fimZ] => DR64_6896 [ampC]
* L-Noradrenaline/L-Adrenaline -> DR64_4220 [qseC]
* DR64_4220 [qseC] -> DR64_4221 [qseB] (phosphorylation)
* DR64_4221 [qseB] => DR64_2278 [fliC]; DR64_2308 [fliA]; motA/DR64_8437 [motA]; DR64_2289 [flhD]/DR64_6180 [flhD]; flhC
* Potassium cation -> kdpD
* kdpD -> DR64_950 [kdpE] (phosphorylation)
* DR64_950 [kdpE] => kdpA; kdpB; kdpC
* DR64_5831 [tctE]/DR64_6366 [tctE] -> DR64_6365 [tctD]/DR64_5830 [tctD] (phosphorylation)
* DR64_6365 [tctD]/DR64_5830 [tctD] => DR64_4206 [tctA]/DR64_7217 [tctA]/DR64_7437 [tctA]; DR64_4205 [tctB]/DR64_7435 [tctB]; DR64_4203 [tctC]
* glnD -> glnB
* glnB -> DR64_3683 [glnL]
* DR64_3683 [glnL] -> ntrC (phosphorylation)
* ntrC => glnA/DR64_6263 [glnA]
* Nitrogen is linked to DR64_3683 [glnL] and DR64_2085 [ntrY] (relation type not given)
* DR64_2085 [ntrY] -> DR64_2084 [ntrX] (phosphorylation)
* DR64_2084 [ntrX] => nifA
* Succinate/(S)-Malate/L-Aspartate is linked to DR64_1874 [dctB] (relation type not given)
* DR64_1874 [dctB] -> DR64_1873 [dctD] (phosphorylation)
* DR64_1873 [dctD] => dctA/DR64_2741 [dctA]
* rpoN => DR64_2845 [pilA]
* L-Noradrenaline/L-Adrenaline is linked to DR64_4220 [qseC] (relation type not given)
* the complex of DR64_2294 [cheA]/DR64_5340 [cheA] + aer group (aer, tsr, DR64_5314 [aer], DR64_4160 [tsr], DR64_1756 [tsr], DR64_2296 [tsr], DR64_4180 [tsr], DR64_7599 [tsr], DR64_7834 [tsr], DR64_1418 [tsr], DR64_4821 [tsr], DR64_4847 [tsr], DR64_5270 [mcp], DR64_4113 [mcp], DR64_4567 [mcp], DR64_1836 [mcp], DR64_3502 [mcp], DR64_3568 [mcp], DR64_4961 [mcp], DR64_5116 [mcp], DR64_6099 [mcp], DR64_8734 [mcp], DR64_8415 [mcp], DR64_8661 [mcp], DR64_1976 [mcp]) + DR64_2295 [cheW] -> cheY/DR64_2293 [cheY]/DR64_5336 [cheY]; DR64_6533 [cheB] group (DR64_6533 [cheB], DR64_2299 [cheB], DR64_6828 [cheBR], DR64_7925 [cheBR]); DR64_695 [cheV] (phosphorylation)
* DR64_6533 [cheB] group -| aer group (demethylation)
* cheR group (cheR, DR64_6532 [cheR], DR64_6828 [cheBR], DR64_7925 [cheBR]) -> aer group (methylation)
* DR64_2059 [regB] -> DR64_2058 [regA] (phosphorylation)
* DR64_2058 [regA] => cyt group (cyt, ph_c-552, DR64_8191 [CYC], DR64_4003 [CYC]); nifA; petA; DR64_2585 [CYTB]; DR64_2586 [CYC1]; cydA/DR64_1517 [cydA]/DR64_7116 [cydA]; cydB; DR64_4068 [cydX]/DR64_4153 [cydX]/DR64_1827 [cydX]
* 3-Hydroxy-palmitic acid methyl ester is linked to DR64_5026 [phcS] (relation type not given)
* DR64_5026 [phcS] -> DR64_5024 [phcR]/DR64_5025 [phcR]/DR64_7308 [phcR] (phosphorylation)
* flgM -| DR64_2308 [fliA]

Genes
* phoR (DR64_3430): phosphate regulon sensor kinase PhoR [K07636; EC 2.7.13.3]
* phoB (DR64_3429): phosphate regulon transcriptional regulatory protein PhoB [K07657]
* pstS (DR64_3424): phosphate ABC transporter, phosphate-binding protein PstS [K02040]
* pstS (DR64_5095): phosphate ABC transporter, phosphate-binding protein PstS [K02040]
* pstS (DR64_5099): phosphate ABC transporter, phosphate-binding protein PstS [K02040]
* DR64_2542: HAMP domain protein [K07638; EC 2.7.13.3]
* DR64_1087: HAMP domain protein [K07638; EC 2.7.13.3]
* DR64_3898: HAMP domain protein [K07638; EC 2.7.13.3]
* DR64_11: putative oxidative stress related two component system, sensor kinase [K07638; EC 2.7.13.3]
* DR64_7359: HAMP domain protein [K07638; EC 2.7.13.3]
* DR64_5335: response regulator [K07659]
* DR64_2543: response regulator [K07659]
* DR64_2548: hypothetical protein [K07659]
* DR64_1088: hypothetical protein [K07659]
* ompR (DR64_10): transcriptional regulatory protein ompR [K07659]
* ompR (DR64_3899): transcriptional regulatory protein ompR [K07659]
* DR64_3903: response regulator [K07659]
* ompR (DR64_7360): transcriptional regulatory protein ompR [K07659]
* DR64_2869: peptidase Do family protein [K04771; EC 3.4.21.107]
* DR64_3244: peptidase Do family protein [K04771; EC 3.4.21.107]
* DR64_589: efflux transporter, RND family, MFP subunit [K07799]
* DR64_7309: efflux transporter, RND family, MFP subunit [K07799]
* DR64_590: acrB/AcrD/AcrF family protein [K07788]
* DR64_7310: acrB/AcrD/AcrF family protein [K07788]
* DR64_591: acrB/AcrD/AcrF family protein [K07789]
* DR64_7311: acrB/AcrD/AcrF family protein [K07789]
* DR64_6040: heavy metal sensor kinase family protein [K07644; EC 2.7.13.3]
* DR64_6695: heavy metal sensor kinase family protein [K07644; EC 2.7.13.3]
* DR64_7053: heavy metal sensor kinase family protein [K07644; EC 2.7.13.3]
* DR64_643: heavy metal sensor kinase family protein [K07644; EC 2.7.13.3]
* DR64_7368: heavy metal sensor kinase family protein [K07644; EC 2.7.13.3]
* DR64_8434: heavy metal sensor kinase family protein [K07644; EC 2.7.13.3]
* DR64_6039: response regulator [K07665]
* DR64_7054: response regulator [K07665]
* DR64_642: response regulator [K07665]
* DR64_7370: response regulator [K07665]
* cusR (DR64_8433): transcriptional regulatory protein CusR [K07665]
* DR64_6694: response regulator [K07665]
* DR64_4220: HAMP domain protein [K07645; EC 2.7.13.3]
* DR64_4221: hypothetical protein [K07666]
* DR64_2289: flagellar transcriptional activator family protein [K02403]
* DR64_6180: flagellar transcriptional activator family protein [K02403]
* flhC (DR64_2290): flagellar transcriptional regulator FlhC [K02402]
* flhC (DR64_6179): flagellar transcriptional regulator FlhC [K02402]
* DR64_2278: hypothetical protein [K02406]
* DR64_2308: RNA polymerase sigma factor, FliA/WhiG family protein [K02405]
* motA (DR64_2291): flagellar motor stator protein MotA [K02556]
* DR64_8437: motA/TolQ/ExbB proton channel family protein [K02556]
* kdpD (DR64_951): sensor protein kdpD [K07646; EC 2.7.13.3]
* DR64_950: response regulator [K07667]
* kdpA (DR64_954): K+-transporting ATPase, A subunit [K01546]
* kdpB (DR64_953): K+-transporting ATPase, B subunit [K01547; EC 7.2.2.6]
* kdpC (DR64_952): K+-transporting ATPase, C subunit [K01548]
* DR64_5831: his Kinase A domain protein [K07649; EC 2.7.13.3]
* DR64_6366: HAMP domain protein [K07649; EC 2.7.13.3]
* DR64_6365: response regulator [K07774]
* DR64_5830: hypothetical protein [K07774]
* DR64_4206: tripartite tricarboxylate transporter TctA family protein [K07793]
* DR64_7217: tripartite tricarboxylate transporter TctA family protein [K07793]
* DR64_7437: tripartite tricarboxylate transporter TctA family protein [K07793]
* DR64_4205: tripartite tricarboxylate transporter TctB family protein [K07794]
* DR64_7435: tripartite tricarboxylate transporter TctB family protein [K07794]
* DR64_4203: tripartite tricarboxylate transporter receptor family protein [K07795]
* DR64_1840: cytochrome oxidase assembly family protein [K02259; EC 1.17.99.9]
* dnaA (DR64_2134): chromosomal replication initiator protein DnaA [K02313]
* DR64_4190: hypothetical protein [K14205; EC 2.3.2.3]
* ddpX (DR64_7091): D-alanyl-D-alanine dipeptidase [K08641; EC 3.4.13.22]
* ddpX (DR64_8229): D-alanyl-D-alanine dipeptidase [K08641; EC 3.4.13.22]
* DR64_6311: hpcH/HpaI aldolase/citrate lyase family protein [K01644; EC 4.1.3.34]
* DR64_1758: hpcH/HpaI aldolase/citrate lyase family protein [K01644; EC 4.1.3.34]
* DR64_4914: hpcH/HpaI aldolase/citrate lyase family protein [K01644; EC 4.1.3.34]
* DR64_5228: hpcH/HpaI aldolase/citrate lyase family protein [K01644; EC 4.1.3.34]
* DR64_441: hpcH/HpaI aldolase/citrate lyase family protein [K01644; EC 4.1.3.34]
* DR64_8165: hpcH/HpaI aldolase/citrate lyase family protein [K01644; EC 4.1.3.34]
* DR64_7776: hpcH/HpaI aldolase/citrate lyase family protein [K01644; EC 4.1.3.34]
* DR64_7886: hpcH/HpaI aldolase/citrate lyase family protein [K01644; EC 4.1.3.34]
* DR64_7613: malate synthase family protein [K01644; EC 4.1.3.34]
* DR64_4763: dephospho-CoA triphosphoribosyl transferase family protein [K05966; EC 2.4.2.52]
* DR64_6113: bacterial regulatory s, luxR family protein [K07684]
* DR64_4798: histidine kinase family protein [K07675; EC 2.7.13.3]
* DR64_5313: response regulator [K07677; EC 2.7.13.3]
* DR64_1745: bacterial regulatory s, luxR family protein [K07687]
* DR64_1747: bacterial regulatory s, luxR family protein [K07687]
* DR64_2442: bacterial regulatory s, luxR family protein [K07687]
* DR64_8646: bacterial regulatory s, luxR family protein [K07687]
* DR64_4799: response regulator [K07689]
* DR64_3624: bacterial regulatory s, luxR family protein [K07689]
* bvgA (DR64_5259): virulence factors putative positive transcription regulator BvgA [K07690]
* DR64_5236: bacterial regulatory s, luxR family protein [K07688]
* DR64_6896: beta-lactamase family protein [K01467; EC 3.5.2.6]
* DR64_5681: spore Coat Protein U domain protein [K27078]
* DR64_5684: spore Coat Protein U domain protein [K27078]
* DR64_5683: hypothetical protein [K07346]
* DR64_5301: hypothetical protein [K07347]
* DR64_5682: outer membrane usher family protein [K07347]
* DR64_8651: hypothetical protein [K07347]
* DR64_6058: outer membrane usher family protein [K07347]
* DR64_485: flp/Fap pilin component family protein [K02651]
* cpaB (DR64_5250): Flp pilus assembly protein CpaB [K02279]
* cpaB (DR64_482): Flp pilus assembly protein CpaB [K02279]
* DR64_5251: bacterial type II and III secretion system family protein [K02280]
* DR64_481: bacterial type II and III secretion system family protein [K02280]
* DR64_6503: cobQ/CobB/MinD/ParA nucleotide binding domain protein [K02282]
* DR64_480: response regulator [K02282]
* DR64_5252: ABC transporter family protein [K02283; EC 7.4.2.8]
* DR64_479: type II/IV secretion system family protein [K02283; EC 7.4.2.8]
* DR64_5253: type II secretion system (T2SS), F family protein [K12510]
* DR64_478: type II secretion system (T2SS), F family protein [K12510]
* DR64_5254: type II secretion system (T2SS), F family protein [K12511]
* DR64_477: type II secretion system (T2SS), F family protein [K12511]
* DR64_476: tetratricopeptide repeat family protein [K27079]
* DR64_474: tad-like Flp pilus-assembly family protein [K27080]
* glnD (DR64_3845): protein-P-II uridylyltransferase [K00990; EC 2.7.7.59]
* glnB (DR64_1095): nitrogen regulatory protein P-II [K04751]
* DR64_3683: his Kinase A domain protein [K07708; EC 2.7.13.3]
* ntrC (DR64_3684): nitrogen regulation protein NR [K07712]
* DR64_6263: glutamine synthetase, catalytic domain protein [K01915; EC 6.3.1.2]
* glnA (DR64_3682): glutamine synthetase, type I [K01915; EC 6.3.1.2]
* DR64_2085: HAMP domain protein [K13598; EC 2.7.13.3]
* DR64_2084: bacterial regulatory , Fis family protein [K13599]
* nifA (DR64_6751): Nif-specific regulatory protein [K02584]
* thlA (DR64_6068): acetyl-CoA acetyltransferase [K00626; EC 2.3.1.9]
* DR64_4422: acetyl-CoA C-acetyltransferase family protein [K00626; EC 2.3.1.9]
* DR64_40: acetyl-CoA C-acetyltransferase family protein [K00626; EC 2.3.1.9]
* DR64_47: acetyl-CoA C-acetyltransferase family protein [K00626; EC 2.3.1.9]
* DR64_1932: acetyl-CoA C-acetyltransferase family protein [K00626; EC 2.3.1.9]
* DR64_5716: acetyl-CoA C-acetyltransferase family protein [K00626; EC 2.3.1.9]
* DR64_446: hypothetical protein [K00626; EC 2.3.1.9]
* DR64_460: acetyl-CoA C-acetyltransferase family protein [K00626; EC 2.3.1.9]
* DR64_8102: acetyl-CoA C-acetyltransferase family protein [K00626; EC 2.3.1.9]
* DR64_8152: acetyl-CoA C-acetyltransferase family protein [K00626; EC 2.3.1.9]
* DR64_7872: hypothetical protein [K00626; EC 2.3.1.9]
* DR64_7534: acetyl-CoA C-acetyltransferase family protein [K00626; EC 2.3.1.9]
* DR64_1298: hypothetical protein [K00626; EC 2.3.1.9]
* DR64_1874: his Kinase A domain protein [K10125; EC 2.7.13.3]
* DR64_1873: AAA domain family protein [K10126]
* DR64_2741: dicarboxylate symporter family protein [K11103]
* dctA (DR64_1875): aerobic C4-dicarboxylate transport protein [K11103]
* dctA (DR64_1057): aerobic C4-dicarboxylate transport protein [K11103]
* rpoN (DR64_1798): RNA polymerase sigma-54 factor [K03092]
* rpoN (DR64_6489): RNA polymerase sigma-54 factor [K03092]
* DR64_2845: hypothetical protein [K02650]
* DR64_6532: cheR methyltransferase, all-alpha domain protein [K00575; EC 2.1.1.80]
* cheR (DR64_2297): chemotaxis protein methyltransferase [K00575; EC 2.1.1.80]
* DR64_6828: sensory box protein [K13924; EC 2.1.1.80, 3.1.1.61]
* DR64_7925: sensory box protein [K13924; EC 2.1.1.80, 3.1.1.61]
* DR64_5270: methyl-accepting chemotaxis (MCP) signaling domain protein [K03406]
* DR64_4113: methyl-accepting chemotaxis (MCP) signaling domain protein [K03406]
* DR64_4567: methyl-accepting chemotaxis (MCP) signaling domain protein [K03406]
* DR64_1836: methyl-accepting chemotaxis (MCP) signaling domain protein [K03406]
* DR64_3502: hypothetical protein [K03406]
* DR64_3568: methyl-accepting chemotaxis (MCP) signaling domain protein [K03406]
* DR64_4961: methyl-accepting chemotaxis (MCP) signaling domain protein [K03406]
* DR64_5116: methyl-accepting chemotaxis (MCP) signaling domain protein [K03406]
* DR64_6099: methyl-accepting chemotaxis (MCP) signaling domain protein [K03406]
* DR64_8734: methyl-accepting chemotaxis (MCP) signaling domain protein [K03406]
* DR64_8415: methyl-accepting chemotaxis (MCP) signaling domain protein [K03406]
* DR64_8661: methyl-accepting chemotaxis (MCP) signaling domain protein [K03406]
* DR64_1976: methyl-accepting chemotaxis (MCP) signaling domain protein [K03406]
* DR64_4160: hypothetical protein [K05874]
* DR64_1756: hypothetical protein [K05874]
* DR64_2296: hypothetical protein [K05874]
* tsr (DR64_5283): methyl-accepting chemotaxis protein I [K05874]
* DR64_4180: hypothetical protein [K05874]
* DR64_7599: hypothetical protein [K05874]
* DR64_7834: methyl-accepting chemotaxis (MCP) signaling domain protein [K05874]
* DR64_1418: hypothetical protein [K05874]
* DR64_4821: hypothetical protein [K05874]
* DR64_4847: hypothetical protein [K05874]
* aer (DR64_106): aerotaxis receptor [K03776]
* DR64_5314: sensory box protein [K03776]
* DR64_2295: cheW-like domain protein [K03408]
* DR64_2294: signal transducing histidine kinase, homodimeric domain protein [K03407; EC 2.7.13.3]
* DR64_5340: HAMP domain protein [K03407; EC 2.7.13.3]
* DR64_2293: response regulator [K03413]
* cheY (DR64_2300): chemotaxis protein CheY [K03413]
* DR64_5336: response regulator [K03413]
* DR64_6533: cheB methylesterase family protein [K03412; EC 3.1.1.61, 3.5.1.44]
* DR64_2299: cheB methylesterase family protein [K03412; EC 3.1.1.61, 3.5.1.44]
* DR64_695: cheW-like domain protein [K03415]
* DR64_2770: ABC transporter family protein [K10004; EC 7.4.2.1]
* DR64_2769: amino ABC transporter, permease , 3-TM region, His/Glu/Gln/Arg/opine family domain protein [K10002]
* DR64_2768: amino ABC transporter, permease , 3-TM region, His/Glu/Gln/Arg/opine family domain protein [K10003]
* DR64_2767: bacterial extracellular solute-binding s, 3 family protein [K10001]
* DR64_4819: FAD dependent oxidoreductase family protein [K05597; EC 3.5.1.38]
* DR64_5391: cyclic nucleotide-binding domain protein [K10914]
* DR64_6469: enoyl-CoA hydratase/isomerase family protein [K13816]
* glsA (DR64_6445): glutaminase A [K01425; EC 3.5.1.2]
* DR64_2059: his Kinase A domain protein [K15011; EC 2.7.13.3]
* DR64_2058: bacterial regulatory , Fis family protein [K15012]
* petA (DR64_2584): ubiquinol-cytochrome c reductase, iron-sulfur subunit [K00411; EC 7.1.1.8]
* DR64_2585: hypothetical protein [K00412]
* DR64_2586: cytochrome C1 family protein [K00413]
* ph_c-552 (DR64_1986): cytochrome c domain protein [K08738]
* cyt (DR64_1328): cytochrome c-552 [K08738]
* DR64_8191: cytochrome c2 iso-2 domain protein [K08738]
* DR64_4003: cytochrome c family protein [K08738]
* DR64_1517: bacterial Cytochrome Ubiquinol Oxidase family protein [K00425; EC 7.1.1.7]
* cydA (DR64_1825): cytochrome d ubiquinol oxidase subunit 1 [K00425; EC 7.1.1.7]
* cydA (DR64_4070): cytochrome d ubiquinol oxidase subunit 1 [K00425; EC 7.1.1.7]
* DR64_7116: bacterial Cytochrome Ubiquinol Oxidase family protein [K00425; EC 7.1.1.7]
* cydB (DR64_1516): cytochrome d ubiquinol oxidase, subunit II [K00426; EC 7.1.1.7]
* cydB (DR64_1826): cytochrome d ubiquinol oxidase, subunit II [K00426; EC 7.1.1.7]
* cydB (DR64_4069): cytochrome d ubiquinol oxidase, subunit II [K00426; EC 7.1.1.7]
* cydB (DR64_7117): cytochrome d ubiquinol oxidase, subunit II [K00426; EC 7.1.1.7]
* DR64_4068: cyd operon protein YbgT [K00424; EC 7.1.1.7]
* DR64_4153: cyd operon protein YbgT [K00424; EC 7.1.1.7]
* DR64_1827: cyd operon protein YbgT [K00424; EC 7.1.1.7]
* DR64_6062: type I secretion outer membrane , TolC family protein [K12340]
* DR64_8655: type I secretion outer membrane , TolC family protein [K12340]
* DR64_4450: outer membrane efflux family protein [K12340]
* DR64_5027: methyltransferase domain protein [K19620]
* DR64_5026: his Kinase A domain protein [K19621; EC 2.7.13.3]
* DR64_5024: putative signal transduction histidine kinase containing a receiver domain protein [K19622]
* DR64_5025: response regulator [K19622]
* DR64_7308: response regulator [K19622]
* DR64_1541: polysaccharide biosynthesis/export family protein [K01991]
* DR64_4588: polysaccharide biosynthesis/export family protein [K01991]
* DR64_5843: polysaccharide biosynthesis/export family protein [K01991]
* DR64_4393: polysaccharide biosynthesis/export family protein [K01991]
* DR64_7035: polysaccharide biosynthesis/export family protein [K01991]
* DR64_8712: polysaccharide biosynthesis/export family protein [K01991]
* ptp (DR64_8713): low molecular weight protein-tyrosine-phosphatase ptp [K25307; EC 3.1.3.48]
* DR64_4587: low molecular weight phosphotyrosine phosphatase family protein [K25307; EC 3.1.3.48]
* DR64_4394: low molecular weight phosphotyrosine phosphatase family protein [K25307; EC 3.1.3.48]
* ptp (DR64_7034): low molecular weight protein-tyrosine-phosphatase ptp [K25307; EC 3.1.3.48]
* DR64_3712: low molecular weight phosphotyrosine phosphatase family protein [K25307; EC 3.1.3.48]
* DR64_5842: low molecular weight phosphotyrosine phosphatase family protein [K25307; EC 3.1.3.48]
* DR64_1527: capsular exopolysaccharide family domain protein [K16692; EC 2.7.10.3]
* DR64_1540: exopolysaccharide transport family protein [K16692; EC 2.7.10.3]
* DR64_4586: capsular exopolysaccharide family domain protein [K16692; EC 2.7.10.3]
* DR64_228: capsular exopolysaccharide family domain protein [K16692; EC 2.7.10.3]
* DR64_5841: exopolysaccharide transport family protein [K16692; EC 2.7.10.3]
* DR64_4392: capsular exopolysaccharide family domain protein [K16692; EC 2.7.10.3]
* DR64_7033: exopolysaccharide transport family protein [K16692; EC 2.7.10.3]
* DR64_8714: exopolysaccharide transport family protein [K16692; EC 2.7.10.3]
* DR64_5979: UDP-N-acetylglucosamine 2-epimerase [K01791; EC 5.1.3.14]
* DR64_1420: UDP-N-acetylglucosamine 2-epimerase [K01791; EC 5.1.3.14]
* DR64_5840: nucleotide sugar dehydrogenase family protein [K02472; EC 1.1.1.336]
* DR64_4585: nucleotide sugar dehydrogenase family protein [K02472; EC 1.1.1.336]
* DR64_8750: RNA polymerase sigma factor, sigma-70 family protein [K23514]
* DR64_8751: fecR family protein [K07165]
* DR64_7076: his Kinase A domain protein [K20974; EC 2.7.13.3]
* flgM (DR64_2312): flagellar biosynthesis anti-sigma factor FlgM [K02398]
